A KEGG organism pathway
Organism: Paraconexibacter antarcticus (Prokaryotes > Bacteria > Actinomycetota > Paraconexibacter)
The steps and any description are KEGG's general ones. This genome's genes are matched to them by orthology.

## Reactions
- 1-Hydroxymethylnaphthalene => 1-Naphthaldehyde. 1-Hydroxymethylnaphthalene + NAD+ <=> 1-Naphthaldehyde + NADH + H+ (R06917, EC 1.1.1.1). Catalysed by S-(hydroxymethyl)glutathione dehydrogenase / alcohol dehydrogenase: NBH00_06870.
- (2-Naphthyl)methanol => 2-Naphthaldehyde. (2-Naphthyl)methanol + NAD+ <=> 2-Naphthaldehyde + NADH + H+ (R06927, EC 1.1.1.1). Catalysed by S-(hydroxymethyl)glutathione dehydrogenase / alcohol dehydrogenase: NBH00_06870.

This pathway is Naphthalene degradation - Paraconexibacter antarcticus.
KEGG pathway parn00626
Class: Metabolism > Xenobiotics biodegradation and metabolism
